Organism: Hymenobacter gelipurpurascens. Proteins placed by automatic annotation (unreviewed entries).

Sub-pathway: FMN from riboflavin (ATP route)
Step 1 of 1: riboflavin kinase (EC 2.7.1.26); FAD synthase (EC 2.7.7.2). Genes: SAMN06265337_2527 (A0A212U900)
  riboflavin + ATP = FMN + ADP + H(+) [RHEA:14357]
  FMN + ATP + H(+) = FAD + diphosphate [RHEA:17237]

Pathway: FMN biosynthesis (cofactor biosynthesis) in Hymenobacter gelipurpurascens.
